pyrimidine deoxyribonucleotides de novo biosynthesis I

Organism: Daucus carota subsp. Sativus
Source: CarrotCyc enzyme list, placed on PMN pathways by enzyme name (computationally predicted pathway/genome database)

Identifier: PWY-7184
Pathway class: Metabolic Clusters; Pyrimidine Deoxyribonucleotide De Novo Biosynthesis
Part of: superpathway of pyrimidine deoxyribonucleotides de novo biosynthesis; superpathway of pyrimidine deoxyribonucleotides de novo biosynthesis (E. coli)
Evidence in the reference record: experimental

Summary (from the reference record of this pathway):
General Background Pyrimidine and purine nucleoside triphosphates are the activated precursors of DNA and RNA. The pyrimidine deoxyribonucleoside triphosphates dCTP and dTTP are incorporated into DNA while the ribonucleoside triphosphates CTP and UTP are incorporated into RNA. In addition, their diphosphates form activated derivatives of other molecules, such as UDP-α-D-glucose, CMP-3-deoxy-β-D-manno-octulosonate and dTDP-α-D-fucopyranose, for use in biosynthesis of polysaccharides, glycoproteins and phospholipids [PMID 9576794, 12369616, 16024685, 16669783]. In addition to de novo biosynthesis, salvage pathways reutilize exogenous free bases and nucleosides and some of the resulting pyrimidine nucleotides can enter the de novo biosynthesis pathways (see pyrimidine ribonucleosides salvage I, pyrimidine nucleobases salvage I and pyrimidine deoxyribonucleosides salvage). The de novo biosynthetic pathways consume relatively large amounts of high energy phosphate and reducing power, and thus organisms prefer to use salvage pathways when possible. However, the de novo biosynthetic pathways are necessary when exogenous precursors are limiting. In order to conserve resources, the de novo pathways are regulated both by allosteric enzymes and at the gene expression level. These essential, evolutionarily conserved biosynthetic and salvage pathways are found in both prokaryotes and eukaryotes. About This Pathway The pathway shown here illustrates the most common route in which pyrimidine ribonucleotides (CDP and UDP) are converted to their corresponding deoxyribonucleotides, and the DNA-specific thymine deoxyribonucleoside triphosphate dTTP is formed. It is found in archaea, bacteria, fungi, plants and animals. Deoxyribonucleotides are synthesized by reduction of ribonucleotides at the C2' position, which in this pathway is catalyzed by the rate-limiting enzyme EC 1.17.4.1, ribonucleoside-diphosphate reductase. Since this enzyme, which plays a central role in DNA replication and repair, can only perform the reduction of nucleoside-diphosphates, the conversion of the product of de novo biosynthesis, UMP, to a deoxyuridine form requires phosphorylation to UDP followed by reduction to dUDP. Likewise, reduction of the first cytidine-nucleotide that is formed de novo, CTP, to a deoxycytidine form requires dephosphorylation to CDP followed by reduction to dCDP. Formation of the DNA-specific end product dTTP requires reductive methylation of dUMP to dTMP by 5,10-methylenetetrahydropteroyl mono-L-glutamate catalyzed by thymidylate synthase, EC 2.1.1.45 (some organisms have an alternative enzyme, as described in pyrimidine deoxyribonucleotides de novo biosynthesis III). The enzyme only accepts the mono-phosphorylated form dUMP. Thus, the first deoxyuridine nucleotide that is formed, dUDP, needs to be converted to the monophosphate form before it can be reduced/methylated. This is achieved in two steps - phosphorylation to dUTP, followed by the removal of a diphosphate group, resulting in dUMP. Once dTMP is formed, two phosphorylations follow to form dTTP. The first step is catalyzed by the highly specific thymidylate kinase, while the second step is catalyzed by the broad substrate range enzyme nucleoside diphosphate kinase. In organisms that contain the enzyme dCTP deaminase (EC 3.5.4.13"), a second route forms dUMP from dCDP (see pyrimidine deoxyribonucleotides de novo biosynthesis II).

Reactions in order:
1. UDP + a reduced thioredoxin => dUDP + an oxidized thioredoxin + H2O (EC 1.17.4.1; UDPREDUCT-RXN)
   enzyme: ribonucleoside-diphosphate reductase, encoded by DCAR_027145, DCAR_000305, DCAR_011466, DCAR_001391, DCAR_001390, DCAR_003481, DCAR_011468, DCAR_011319
2. ATP + dUDP => ADP + dUTP (EC 2.7.4.6; DUDPKIN-RXN)
   no enzyme is linked to this step in the database
3. dUTP + H2O => H+ + dUMP + diphosphate (EC 3.6.1.23, 3.6.1.9; DUTP-PYROP-RXN)
   enzyme: dUTP diphosphatase, encoded by DCAR_020361, DCAR_020970
4. a 5,10-methylenetetrahydrofolate + dUMP => dTMP + a 7,8-dihydrofolate (EC 2.1.1.45; THYMIDYLATESYN-RXN)
   enzyme: thymidylate synthase, encoded by DCAR_003660, DCAR_022987
5. ATP + dTMP => ADP + dTDP (EC 2.7.4.12, 2.7.4.13, 2.7.4.9; DTMPKI-RXN)
   enzyme: dTMP kinase, encoded by DCAR_027394
6. ATP + dTDP => ADP + dTTP (EC 2.7.4.6; DTDPKIN-RXN)
   no enzyme is linked to this step in the database
7. H2O + CTP => H+ + phosphate + CDP (EC 3.6.1.15; RXN-12195)
   no enzyme is linked to this step in the database
8. CDP + a reduced thioredoxin => dCDP + an oxidized thioredoxin + H2O (EC 1.17.4.1; CDPREDUCT-RXN)
   enzyme: ribonucleoside-diphosphate reductase, encoded by DCAR_027145, DCAR_000305, DCAR_011466, DCAR_001391, DCAR_001390, DCAR_003481, DCAR_011468, DCAR_011319
9. ATP + dCDP => ADP + dCTP (EC 2.7.4.6; DCDPKIN-RXN)
   no enzyme is linked to this step in the database

Genes (13): DCAR_027145, DCAR_000305, DCAR_011466, DCAR_001391, DCAR_001390, DCAR_003481, DCAR_011468, DCAR_011319, DCAR_020361, DCAR_020970, DCAR_003660, DCAR_022987, DCAR_027394
